Protein lipoylation via endogenous pathway in Blastococcus mobilis

Class: Protein modification. Proteins placed by automatic annotation (unreviewed entries).

Sub-pathway: protein N(6)-(lipoyl)lysine from octanoyl-[acyl-carrier-protein]
Step 1 of 2: lipoyl(octanoyl) transferase (EC 2.3.1.181). Genes: lipB (SAMN06272737_103284, A0A238VK67)
  octanoyl-[ACP] + L-lysyl-[protein] = N(6)-octanoyl-L-lysyl-[protein] + holo-[ACP] + H(+) [RHEA:17665]
Step 2 of 2: lipoyl synthase (EC 2.8.1.8). Genes: lipA (SAMN06272737_103293, A0A238VLN8)
  [[Fe-S] cluster scaffold protein carrying a second [4Fe-4S](2+) cluster] + N(6)-octanoyl-L-lysyl-[protein] + 2 oxidized [2Fe-2S]-[ferredoxin] + 2 S-adenosyl-L-methionine + 4 H(+) = [[Fe-S] cluster scaffold protein] + N(6)-[(R)-dihydrolipoyl]-L-lysyl-[protein] + 4 Fe(3+) + 2 hydrogen sulfide + 2 5'-deoxyadenosine + 2 L-methionine + 2 reduced [2Fe-2S]-[ferredoxin] [RHEA:16585]
